(R)-pantothenate biosynthesis in Mycolicibacterium gilvum Spyr1

Class: Cofactor biosynthesis. Proteins placed by automatic annotation (unreviewed entries).

Sub-pathway: (R)-pantoate from 3-methyl-2-oxobutanoate
Step 1 of 2: 3-methyl-2-oxobutanoate hydroxymethyltransferase (EC 2.1.2.11). Genes: panB (Mspyr1_22470, E6TG40)
  (6R)-5,10-methylene-5,6,7,8-tetrahydrofolate + 3-methyl-2-oxobutanoate + H2O = 2-dehydropantoate + (6S)-5,6,7,8-tetrahydrofolate [RHEA:11824]
Step 2 of 2: 2-dehydropantoate 2-reductase (EC 1.1.1.169). Genes: Mspyr1_02260 (E6TJR5)
  (R)-pantoate + NADP(+) = 2-dehydropantoate + NADPH + H(+) [RHEA:16233]

Sub-pathway: beta-alanine from L-aspartate
Step 1 of 1: aspartate 1-decarboxylase (EC 4.1.1.11). Genes: panD (Mspyr1_47460, E6THM5)
  L-aspartate + H(+) = beta-alanine + CO2 [RHEA:19497]

Sub-pathway: (R)-pantothenate from (R)-pantoate and beta-alanine
Step 1 of 1: pantoate--beta-alanine ligase (AMP-forming) (EC 6.3.2.1). Genes: panC (Mspyr1_47470, E6THM6)
  (R)-pantoate + beta-alanine + ATP = (R)-pantothenate + AMP + diphosphate + H(+) [RHEA:10912]
